Butanoate metabolism in Paeniclostridium sordellii AF05 25
Subsystem of AGORA2 Paeniclostridium sordellii AF05 25, a genome-scale metabolic model of Paeniclostridium sordellii AF05 25, version 2.01. It holds 7 reactions and 5 genes.
Reactions are grouped by the subsystem they have in other AGORA2 strains.

reaction | equation | compartment | EC | gene rule | PMID
3HBCOAE: (S)-3-Hydroxybutanoyl-coa[c] 3-epimerase | (S)-3-hydroxybutanoyl-CoA(4-) <=> (R)-3-hydroxybutanoyl-CoA(4-) | cytoplasm | 5.1.2.3 | - | -
ACOAD1i: acyl-CoA dehydrogenase (butanoyl-CoA) | crotonoyl-CoA(4-) + H+ + NADH => Butanoyl-CoA + NAD+ | cytoplasm | - | Paeniclostridium_sordellii_AF05_25__.RAST.CDS.1119 | -
BTCOADH: Conversion of crotonoyl-CoA to butyryl-CoA by Bcd-Etf complex | crotonoyl-CoA(4-) + Oxidized ferredoxin + 2 H+ + 2 NADH <=> Butanoyl-CoA + Reduced ferredoxin + 2 NAD+ | cytoplasm | - | - | -
PBUTT: Phosphate butyryltransferase (EC 2.3.1.19) | Butanoyl-CoA + phosphate <=> Butanoyl phosphate + CoA | cytoplasm | 2.3.1.19 | Paeniclostridium_sordellii_AF05_25__.RAST.CDS.190 or Paeniclostridium_sordellii_AF05_25__.RAST.CDS.2498 | -
BUTKr: Butyrate kinase, reversible | ATP + Butyrate <=> ADP + Butanoyl phosphate | cytoplasm | 2.7.2.7 | Paeniclostridium_sordellii_AF05_25__.RAST.CDS.191 or Paeniclostridium_sordellii_AF05_25__.RAST.CDS.1298 | -
FDNADOX_H: Ferredoxin:NAD oxidoreductase, generating a proton motive force | Reduced ferredoxin [cytoplasm] + NAD+ [cytoplasm] <=> Oxidized ferredoxin [cytoplasm] + H+ [extracellular] + NADH [cytoplasm] | several | 1.18.1.3 | - | -
HMGL: Hydroxymethylglutaryl-CoA lyase | Hydroxymethylglutaryl-CoA => Acetoacetate + Acetyl-CoA | cytoplasm | 4.1.3.4 | - | -